Pathway: DNA replication - Corynebacterium provencense
KEGG pathway cpre03030
Organism: Corynebacterium provencense (Prokaryotes > Bacteria > Actinomycetota > Corynebacterium)
Genes are placed on KEGG's reference pathway by orthology. The organism may not use every step.
Class: Genetic Information Processing > Replication and repair

A complex network of interacting proteins and enzymes is required for DNA replication. Generally, DNA replication follows a multistep enzymatic pathway. At the DNA replication fork, a DNA helicase (DnaB or MCM complex) precedes the DNA synthetic machinery and unwinds the duplex parental DNA in cooperation with the SSB or RPA. On the leading strand, replication occurs continuously in a 5 to 3 direction, whereas on the lagging strand, DNA replication occurs discontinuously by synthesis and joining of short Okazaki fragments. In prokaryotes, the leading strand replication apparatus consists of a DNA polymerase (pol III core), a sliding clamp (beta), and a clamp loader (gamma delta complex). The DNA primase (DnaG) is needed to form RNA primers. Normally, during replication of the lagging-strand DNA template, an RNA primer is removed either by an RNase H or by the 5 to 3 exonuclease activity of DNA pol I, and the DNA ligase joins the Okazaki fragments. In eukaryotes, three DNA polymerases (alpha, delta, and epsilon) have been identified. DNA primase forms a permanent complex with DNA polymerase alpha. PCNA and RFC function as a clamp and a clamp loader. FEN 1 and RNase H1 remove the RNA from the Okazaki fragments and DNA ligase I joins the DNA.

Genes:
* Csp1_04280: hypothetical protein [K02342; EC 2.7.7.7]
* polC_1 (Csp1_10560): DNA polymerase III PolC-type [K02342; EC 2.7.7.7]
* polC_2 (Csp1_10960): DNA polymerase III PolC-type [K02342; EC 2.7.7.7]
* polC_4 (Csp1_16760): DNA polymerase III PolC-type [K02342; EC 2.7.7.7]
* dnaE1 (Csp1_16220): DNA polymerase III subunit alpha [K02337; EC 2.7.7.7]
* dnaX_1 (Csp1_04160): DNA polymerase III subunit gamma/tau [K02343; EC 2.7.7.7]
* dnaX_2 (Csp1_04850): DNA polymerase III subunit gamma/tau [K02341; EC 2.7.7.7]
* Csp1_18740: hypothetical protein [K02340; EC 2.7.7.7]
* dnaN (Csp1_00020): DNA polymerase III subunit beta [K02338; EC 2.7.7.7]
* dnaB (Csp1_27090): Replicative DNA helicase [K02314; EC 5.6.2.3]
* dnaG (Csp1_17430): DNA primase [K02316; EC 2.7.7.101]
* ssb2 (Csp1_19360): Single-stranded DNA-binding protein 2 [K03111]
* ssb (Csp1_27120): Single-stranded DNA-binding protein [K03111]
* rnhA (Csp1_09630): Ribonuclease HI [K03469; EC 3.1.26.4]
* pspA (Csp1_17210): Phosphoserine phosphatase 1 [K22316; EC 3.1.26.4, 3.1.3.73]
* rnhB (Csp1_11450): Ribonuclease HII [K03470; EC 3.1.26.4]
* polA (Csp1_15810): DNA polymerase I [K02335; EC 2.7.7.7]
* ligA_1 (Csp1_10540): DNA ligase A [K01972; EC 6.5.1.2]
